D-alanine biosynthesis in Leptospira koniambonensis

Class: Amino-acid biosynthesis. Proteins placed by automatic annotation (unreviewed entries).

Sub-pathway: D-alanine from L-alanine
Step 1 of 1: alanine racemase (EC 5.1.1.1). Genes: alr (EHQ52_16840, A0A4R9J3J8)
  L-alanine = D-alanine [RHEA:20249]
